One subsystem of EMBL GEMs Thalassotalea agarivorans DSM 19706, a genome-scale metabolic model of Thalassotalea agarivorans DSM 19706: 7 reactions and 7 genes.
The model file names no subsystems; reactions are grouped by the subsystem or pathway that their identifiers have in BiGG, VMH, KEGG or MetaCyc, so a group may be only a fragment of its pathway.

1. Alanine racemase, EC 5.1.1.1
   L-Alanine <-> D-Alanine  (cytosol)
   Genes: WP_093331590.1

2. L-alanine transaminase, EC 2.6.1.2
   2-Oxoglutarate + L-Alanine <-> L-Glutamate + Pyruvate  (cytosol)
   Genes: WP_093328225.1

3. Aspartate transaminase, EC 2.6.1.1
   2-Oxoglutarate + L-Aspartate <-> L-Glutamate + Oxaloacetate  (cytosol)
   Genes: WP_093329370.1

4. L-asparaginase, EC 3.5.1.38
   L-Asparagine + H2O -> L-Aspartate + Ammonium  (periplasm)
   Genes: WP_093329692.1

5. L-asparaginase, EC 3.5.1.38
   L-Asparagine + H2O -> L-Aspartate + Ammonium  (cytosol)
   Genes: WP_093329683.1 or WP_093329692.1

6. Asparagine synthase (glutamine-hydrolysing), EC 6.3.5.4
   L-Aspartate + ATP + L-Glutamine + H2O -> AMP + L-Asparagine + L-Glutamate + H+ + Diphosphate  (cytosol)
   Genes: WP_093328975.1

7. L-aspartate oxidase, EC 1.4.3.2
   L-Aspartate + H2O + O2 -> Hydrogen peroxide + Ammonium + Oxaloacetate  (cytosol)
   Genes: WP_093330397.1

Subsystem: Alanine and Aspartate Metabolism